Pathway: Galactose metabolism - Christiangramia salexigens
KEGG pathway grl00052
Organism: Christiangramia salexigens (Prokaryotes > Bacteria > Bacteroidota > Christiangramia)
Derived from the reference map by orthology, which does not show that the pathway is active here.
Class: Metabolism > Carbohydrate metabolism

## Galactose degradation, Leloir pathway, galactose => alpha-D-glucose-1P (module M00632, complete in this genome)
1) D-Galactose <=> alpha-D-Galactose (R10619, EC 5.1.3.3). Catalysed by aldose 1-epimerase: LPB144_01545.
2) alpha-D-Galactose => alpha-D-Galactose 1-phosphate. ATP + alpha-D-Galactose <=> ADP + alpha-D-Galactose 1-phosphate (R01092, EC 2.7.1.6). Catalysed by galactokinase: LPB144_01565.
3) alpha-D-Galactose 1-phosphate + UDP-glucose <=> UDP-alpha-D-galactose + D-Glucose 1-phosphate. UDP-glucose + alpha-D-Galactose 1-phosphate <=> D-Glucose 1-phosphate + UDP-alpha-D-galactose (R00955, EC 2.7.7.12). Catalysed by UDPglucose--hexose-1-phosphate uridylyltransferase: LPB144_01560.
4) UDP-alpha-D-galactose <=> UDP-glucose. UDP-glucose <=> UDP-alpha-D-galactose (R00291, EC 5.1.3.2). Catalysed by UDP-glucose 4-epimerase: LPB144_03930.

## Further reactions
D-Tagatose 6-phosphate <=> D-Tagatose 1,6-bisphosphate. D-Tagatose 6-phosphate + ATP <=> D-Tagatose 1,6-bisphosphate + ADP (R03236, EC 2.7.1.11). Catalysed by 6-phosphofructokinase 1: LPB144_01640, LPB144_03460.
D-Tagatose 6-phosphate <=> D-Tagatose 1,6-bisphosphate. CTP + D-Tagatose 6-phosphate <=> CDP + D-Tagatose 1,6-bisphosphate (R03237, EC 2.7.1.11). Catalysed by 6-phosphofructokinase 1: LPB144_01640, LPB144_03460.
D-Tagatose 6-phosphate <=> D-Tagatose 1,6-bisphosphate. UTP + D-Tagatose 6-phosphate <=> UDP + D-Tagatose 1,6-bisphosphate (R03238, EC 2.7.1.11). Catalysed by 6-phosphofructokinase 1: LPB144_01640, LPB144_03460.
D-Tagatose 6-phosphate <=> D-Tagatose 1,6-bisphosphate. ITP + D-Tagatose 6-phosphate <=> IDP + D-Tagatose 1,6-bisphosphate (R03239, EC 2.7.1.11). Catalysed by 6-phosphofructokinase 1: LPB144_01640, LPB144_03460.
Sucrose => D-Glucose + D-Fructose. Sucrose + H2O <=> D-Fructose + D-Glucose (R00801, EC 3.2.1.20, 3.2.1.26). Catalysed by alpha-glucosidase: LPB144_11735; beta-fructofuranosidase: LPB144_09790.
Raffinose => Melibiose. Raffinose + H2O <=> Melibiose + D-Fructose (R02410, EC 3.2.1.26). Catalysed by beta-fructofuranosidase: LPB144_09790.
Stachyose => D-Gal alpha 1->6D-Gal alpha 1->6D-Glucose. Stachyose + H2O <=> D-Gal alpha 1->6D-Gal alpha 1->6D-Glucose + D-Fructose (R03635, EC 3.2.1.26). Catalysed by beta-fructofuranosidase: LPB144_09790.
D-Glucose 1-phosphate <=> alpha-D-Glucose 6-phosphate (R00959, EC 5.4.2.2). Catalysed by phosphoglucomutase: LPB144_04580.

## Modules complete in this genome
Galactose degradation, Leloir pathway, galactose => alpha-D-glucose-1P (M00632)
UDP-Gal biosynthesis, Gal => UDP-Gal (M00554)
